7-cyano-7-deazaguanine biosynthesis in Paenacidovorax monticola

Class: Purine metabolism. Proteins placed by automatic annotation (unreviewed entries).

Member: 6-carboxytetrahydropterin synthase (EC 4.1.2.50). Genes: H9L24_11000 (A0A7H0HLC5)
  7,8-dihydroneopterin 3'-triphosphate + H2O = 6-carboxy-5,6,7,8-tetrahydropterin + triphosphate + acetaldehyde + 2 H(+) [RHEA:27966]
Member: 7-carboxy-7-deazaguanine synthase (EC 4.3.99.3). Genes: queE (H9L24_10995, A0A7H0HKX3)
  6-carboxy-5,6,7,8-tetrahydropterin + H(+) = 7-carboxy-7-carbaguanine + NH4(+) [RHEA:27974]
Member: 7-cyano-7-deazaguanine synthase (EC 6.3.4.20). Genes: queC (H9L24_18065, A0A7H0HE55)
  7-carboxy-7-carbaguanine + NH4(+) + 2 ATP = 7-cyano-7-carbaguanine + 2 AMP + 2 diphosphate + 2 H(+) [RHEA:27982]
